pentose phosphate pathway (non-oxidative branch)

Organism: Citrus sinensis
Source: SweetorangeCyc enzyme list, placed on PMN pathways by enzyme name (computationally predicted pathway/genome database)

Reactions in order:
1. D-ribulose 5-phosphate <=> D-xylulose 5-phosphate (EC 5.1.3.1; RIBULP3EPIM-RXN)
   enzyme: ribulose-phosphate 3-epimerase, encoded by ORANGE1.1G031549M.G, ORANGE1.1G023503M.G
2. D-ribulose 5-phosphate <=> D-ribose 5-phosphate (EC 5.3.1.6; RIB5PISOM-RXN)
   enzyme: ribose-5-phosphate isomerase, encoded by ORANGE1.1G036939M.G, ORANGE1.1G029161M.G, ORANGE1.1G024953M.G, ORANGE1.1G021654M.G, ORANGE1.1G021698M.G, ORANGE1.1G023978M.G
3. D-ribose 5-phosphate + D-xylulose 5-phosphate <=> D-sedoheptulose 7-phosphate + D-glyceraldehyde 3-phosphate (EC 2.2.1.1; 1TRANSKETO-RXN)
   enzyme: transketolase, encoded by ORANGE1.1G004509M.G, ORANGE1.1G006816M.G
   follows step 1
4. D-sedoheptulose 7-phosphate + D-glyceraldehyde 3-phosphate <=> β-D-fructofuranose 6-phosphate + D-erythrose 4-phosphate (EC 2.2.1.2; TRANSALDOL-RXN)
   enzyme: transaldolase, encoded by ORANGE1.1G004509M.G, ORANGE1.1G016178M.G, ORANGE1.1G036665M.G
5. D-erythrose 4-phosphate + D-xylulose 5-phosphate <=> β-D-fructofuranose 6-phosphate + D-glyceraldehyde 3-phosphate (EC 2.2.1.1; 2TRANSKETO-RXN)
   enzyme: transketolase, encoded by ORANGE1.1G004509M.G, ORANGE1.1G006816M.G

Genes (12): ORANGE1.1G031549M.G, ORANGE1.1G023503M.G, ORANGE1.1G036939M.G, ORANGE1.1G029161M.G, ORANGE1.1G024953M.G, ORANGE1.1G021654M.G, ORANGE1.1G021698M.G, ORANGE1.1G023978M.G, ORANGE1.1G004509M.G, ORANGE1.1G006816M.G, ORANGE1.1G016178M.G, ORANGE1.1G036665M.G

Identifier: NONOXIPENT-PWY
Pathway class: Pentose Phosphate Pathways
Part of: pentose phosphate pathway
Linked pathways: D-ribulose 5-phosphate -> pentose phosphate pathway (oxidative branch) I
Evidence in the reference record: experimental

Summary (from the reference record of this pathway):
General Information: The pentose phosphate pathway is an alternative way of oxidizing glucose. This oxidation is coupled with NADPH synthesis. The pathway has two primary reaction sequences: the pentose phosphate pathway (oxidative branch) I and the pentose phosphate pathway (non-oxidative branch). In the former, β-D-glucose 6-phosphate is oxidized to D-ribulose 5-phosphate; this step is the source of reducing equivalents for biosynthesis reactions in the shape of NADPH. The subsequent non-oxidative portion (the branch represented here) represents a series of transaldolase and transketolase reactions, in which D-ribulose 5-phosphate is converted into β-D-fructofuranose 6-phosphate and D-glyceraldehyde 3-phosphate. As a result this pathway is a source of reducing power and is also important for the conversion of hexoses to pentoses. This pathway is usually understood to be cytosolic. However, it was shown in spinach that the complete set of pentose phosphate pathway enzymes could be found in the chloroplasts of leaf cells, whereas only enzymes covering the first two steps of the pathway could be found in the cytosol [PMID 12228497]. Additional information on the pathway and its enzymatic regulation can be found in.
